Path2Models BMID000000141464: Lysine biosynthesis
Organism: Arabidopsis lyrata subsp. lyrata
15 reactions and 19 genes.
The model assigns no subsystems; reactions are grouped by the KEGG pathway of their KEGG reaction, so a group may be only a fragment of its pathway. Arrows are two-way because the pipeline did not curate directions.

1. ATP:L-aspartate 4-phosphotransferase (MNXR861_i), EC 2.7.2.4
   ATP + L-aspartate(1-) <-> 4-phosphonato-L-aspartic acid(2-) + ADP  (intracellular)
   Genes: LOC9327186 [ARALYDRAFT_473611] or LOC9307668 [ARALYDRAFT_488237] or LOC9303996 [ARALYDRAFT_492891] or LOC9320316 [ARALYDRAFT_896038] or LOC9309674 [ARALYDRAFT_909281]

2. L-homoserine:NADP+ oxidoreductase (MNXR3045_i), EC 1.1.1.3
   H(+) + L-aspartate 4-semialdehyde + NADPH <-> L-homoserine zwitterion + NADP(+)  (intracellular)
   Genes: LOC9327186 [ARALYDRAFT_473611] or LOC9303996 [ARALYDRAFT_492891]

3. L-Homoserine:NAD+ oxidoreductase (MNXR3044_i), EC 1.1.1.3
   H(+) + NADH(2-) + L-aspartate 4-semialdehyde <-> L-homoserine zwitterion + NAD(+)  (intracellular)
   Genes: LOC9327186 [ARALYDRAFT_473611] or LOC9303996 [ARALYDRAFT_492891]

4. 2,3,4,5-Tetrahydrodipicolinate:NAD+ oxidoreductase (MNXR15595_i), EC 1.3.1.26
   H(+) + NADH(2-) + (S)-2,3-dihydrodipicolinate <-> (S)-2,3,4,5-tetrahydrodipicolinate(2-) + NAD(+)  (intracellular)
   Genes: LOC9318012 [ARALYDRAFT_483522] or LOC9314371 [ARALYDRAFT_486453]

5. N6-(L-1,3-Dicarboxypropyl)-L-lysine:NAD+ oxidoreductase (L-lysine-forming) (MNXR4761_i), EC 1.5.1.7
   H2O + L-saccharopine + NAD(+) <-> H(+) + NADH(2-) + 2-oxoglutarate + L-lysinium(1+)  (intracellular)
   Genes: LOC9305293 [ARALYDRAFT_491371]

6. LL-2,6-diaminoheptanedioate:2-oxoglutarate aminotransferase (MNXR33992_i), EC 2.6.1.83
   H(+) + H2O + (S)-2,3,4,5-tetrahydrodipicolinate(2-) + L-glutamate <-> 2-oxoglutarate + (2S,6S)-2,6-diaminopimelic acid dizwitterion  (intracellular)
   Genes: LOC9319879 [ARALYDRAFT_480324] or LOC9305271 [ARALYDRAFT_491312]

7. LL-2,6-Diaminoheptanedioate 2-epimerase (MNXR1432_i), EC 5.1.1.7
   (2S,6S)-2,6-diaminopimelic acid dizwitterion <-> meso-2,6-diaminopimelic acid dizwitterion  (intracellular)
   Genes: LOC9313996 [ARALYDRAFT_906748]

8. meso-2,6-diaminoheptanedioate carboxy-lyase (L-lysine-forming) (MNXR1430_i), EC 4.1.1.20
   H(+) + meso-2,6-diaminopimelic acid dizwitterion <-> CO(2) + L-lysinium(1+)  (intracellular)
   Genes: LOC9321108 [ARALYDRAFT_478856] or LOC9307573 [ARALYDRAFT_488028]

9. 2,3,4,5-Tetrahydrodipicolinate:NADP+ oxidoreductase (MNXR1556_i), EC 1.3.1.26
   H(+) + NADPH + (S)-2,3-dihydrodipicolinate <-> (S)-2,3,4,5-tetrahydrodipicolinate(2-) + NADP(+)  (intracellular)
   Genes: LOC9318012 [ARALYDRAFT_483522] or LOC9314371 [ARALYDRAFT_486453]

10. L-2-Aminoadipate-6-semialdehyde:NAD(P)+ 6-oxidoreductase (MNXR48677_i), EC 1.2.1.31
   H(+) + alpha-Aminoadipoyl-S-acyl enzyme + NADPH <-> allysine zwitterion + NADP(+) + Holo-Lys2  (intracellular)
   Genes: LOC9327851 [ARALYDRAFT_474541]

11. L-2-Aminoadipate-6-semialdehyde:NAD(P)+ 6-oxidoreductase (MNXR59725_i), EC 1.2.1.31
   L-Aminoadipate_adenylate + Holo-Lys2 <-> H(+) + AMP + alpha-Aminoadipoyl-S-acyl enzyme  (intracellular)
   Genes: LOC9327851 [ARALYDRAFT_474541]

12. N6-(L-1,3-Dicarboxypropyl)-L-lysine:NADP+ oxidoreductase (MNXR32358_i), EC 1.5.1.10, 1.5.1.9
   H2O + L-saccharopine + NADP(+) <-> H(+) + allysine zwitterion + NADPH + L-glutamate  (intracellular)
   Genes: LOC9305293 [ARALYDRAFT_491371]

13. L-aspartate-4-semialdehyde hydro-lyase [adding pyruvate and cyclizing; (2S,4S)-4-hydroxy-2,3,4,5-tetrahydrodipicolinate-forming] (MNXR61396_i), EC 4.3.3.-, 4.3.3.7
   pyruvate + L-aspartate 4-semialdehyde <-> H(+) + H2O + (4S)-4-hydroxy-2,3,4,5-tetrahydro-(2S)-dipicolinate  (intracellular)
   Genes: LOC9316247 [ARALYDRAFT_483681] or LOC9312656 [ARALYDRAFT_486562]

14. L-2-aminoadipate-6-semialdehyde:NAD(P)+ 6-oxidoreductase (MNXR59445_i), EC 1.2.1.31
   H(+) + L-2-aminoadipate + ATP <-> diphosphate(3-) + L-Aminoadipate_adenylate  (intracellular)
   Genes: LOC9327851 [ARALYDRAFT_474541]

15. 2-Hydroxybutane-1,2,4-tricarboxylate hydro-lyase (MNXR3441_i), EC 4.2.1.114, 4.2.1.36, 4.2.1.79
   H2O + but-1-ene-1,2,4-tricarboxylate <-> (2R)-homocitrate  (intracellular)
   Genes: ARALYDRAFT_480186 or LOC9303604 [ARALYDRAFT_492099] or LOC9306509 [ARALYDRAFT_659083]

Genes: LOC9327186, LOC9307668, LOC9303996, LOC9320316, LOC9309674, LOC9319879, LOC9305271, LOC9316247, LOC9312656, LOC9318012, LOC9314371, LOC9313996, LOC9321108, LOC9307573, LOC9327851, ARALYDRAFT_480186, LOC9303604, LOC9306509, LOC9305293